L-arginine degradation via ADI pathway in Chloroflexus aggregans DSM 9485

Class: Amino-acid degradation. Proteins placed by automatic annotation (unreviewed entries).

Sub-pathway: carbamoyl phosphate from L-arginine
Step 2 of 2: ornithine carbamoyltransferase (EC 2.1.3.3). Genes: arcB (Cagg_2339, B8G344)
  carbamoyl phosphate + L-ornithine = L-citrulline + phosphate + H(+) [RHEA:19513]
